Organism: Beta vulgaris
Source: MapMan bin assignment (PLAZA 5.0)

Genes assigned to this bin (106):
EL10Ac9g21154, EL10Ac9g22734, EL10Ac1g01220, EL10Ac7g15810, EL10Ac2g03573, EL10Ac9g22452, EL10Ac9g22453, EL10Ac8g19517, EL10Ac2g03164, EL10Ac5g11838, EL10Ac1g01134, EL10Ac5g10594, EL10Ac2g03205, EL10Ac1g01757, EL10Ac9g21079, EL10Ac9g20686, EL10Ac4g09892, EL10Ac8g19696, EL10Ac4g07854, EL10Ac9g20729, EL10Ac5g11529, EL10Ac2g03825, EL10Ac5g12693, EL10Ac7g17754, EL10Ac4g08127,
EL10Ac1g00756, EL10Ac5g11586, EL10Ac1g01376, EL10Ac4g08128, EL10As4g23455, EL10Ac3g05736, EL10Ac6g13927, EL10As2g23252, EL10Ac2g02647, EL10Ac6g14806, EL10Ac9g21943, EL10Ac2g03240, EL10Ac4g08992, EL10Ac7g17675, EL10Ac9g22505, EL10Ac7g17613, EL10Ac6g15718, EL10Ac8g19665, EL10Ac2g03365, EL10Ac9g21884, EL10Ac3g06371, EL10Ac2g03367, EL10Ac6g14532, EL10Ac5g11416, EL10Ac1g01665,
EL10Ac1g01868, EL10Ac4g09061, EL10As26g24236, EL10As5g23469, EL10Ac9g20652, EL10Ac8g19823, EL10Ac4g08657, EL10Ac6g13792, EL10Ac9g22684, EL10Ac5g11772, EL10Ac9g21883, EL10Ac9g21789, EL10Ac8g19058, EL10Ac3g04925, EL10Ac4g08272, EL10Ac2g03088, EL10Ac9g20827, EL10Ac3g06581, EL10Ac6g15511, EL10Ac9g20884, EL10Ac7g16221, EL10Ac3g06437, EL10As3g23329, EL10Ac1g01998, EL10Ac1g01997,
EL10Ac7g17614, EL10Ac4g08182, EL10Ac5g12499, EL10Ac8g19205, EL10Ac9g21271, EL10As4g23379, EL10Ac5g11372, EL10Ac4g08568, EL10Ac1g00942, EL10Ac1g02190, EL10Ac5g12156, EL10Ac2g03063, EL10Ac9g21561, EL10Ac2g03206, EL10Ac3g05951, EL10Ac9g21566, EL10Ac9g22456, EL10Ac6g13843, EL10Ac6g14028, EL10Ac7g17556, EL10Ac1g01564, EL10Ac2g02717, EL10Ac7g16467, EL10Ac3g05972, EL10Ac1g01956,
EL10Ac8g19845, EL10Ac6g14847, EL10Ac3g06665, EL10Ac7g17203, EL10Ac6g15346, EL10Ac5g12088

MapMan bin: RNA biosynthesis > transcriptional regulation > transcription factor (FRS/FRF)
Identifier: 15.5.44
Parent bin: RNA biosynthesis > transcriptional regulation
